Fatty acid elongation - Buteo buteo (common buzzard)
KEGG pathway bbut00062
Organism: Buteo buteo (common buzzard) (Eukaryotes > Animals > Birds > Accipitriformes)
The steps and any description are KEGG's general ones. This genome's genes are matched to them by orthology.
Class: Metabolism > Lipid metabolism

Fatty acid elongation in mitochondria (module M00085, complete in this genome)
(1) Acyl-CoA + Acetyl-CoA => 3-Oxoacyl-CoA. Acyl-CoA + Acetyl-CoA <=> CoA + 3-Oxoacyl-CoA (R00391, EC 2.3.1.16). Catalysed by acetyl-CoA acyltransferase 2: ACAA2 (142026793); acetyl-CoA acyltransferase: HADHB (142040713).
(2) 3-Oxoacyl-CoA <=> (3S)-3-Hydroxyacyl-CoA. (3S)-3-Hydroxyacyl-CoA + NAD+ <=> 3-Oxoacyl-CoA + NADH + H+ (R01778, EC 1.1.1.211, 1.1.1.35). Catalysed by 3-hydroxyacyl-CoA dehydrogenase: HADH (142033052); enoyl-CoA hydratase / long-chain 3-hydroxyacyl-CoA dehydrogenase: HADHA (142040712).
(3) (3S)-3-Hydroxyacyl-CoA <=> trans-2,3-Dehydroacyl-CoA. (3S)-3-Hydroxyacyl-CoA <=> trans-2,3-Dehydroacyl-CoA + H2O (R02685, EC 4.2.1.17). Catalysed by enoyl-CoA hydratase: ECHS1 (142030063); enoyl-CoA hydratase / long-chain 3-hydroxyacyl-CoA dehydrogenase: HADHA.
(4) trans-2,3-Dehydroacyl-CoA => Acyl-CoA. Acyl-CoA + NADP+ <=> trans-2,3-Dehydroacyl-CoA + NADPH + H+ (R07162, EC 1.3.1.38). Catalysed by mitochondrial enoyl-[acyl-carrier protein] reductase / trans-2-enoyl-CoA reductase: MECR (142040191).
(5) From the substrate of step 1: Butanoyl-CoA + Acetyl-CoA => 3-Oxohexanoyl-CoA. Acetyl-CoA + Butanoyl-CoA <=> CoA + 3-Oxohexanoyl-CoA (R01177, EC 2.3.1.16). Catalysed by acetyl-CoA acyltransferase 2: ACAA2; acetyl-CoA acyltransferase: HADHB.
(6) 3-Oxohexanoyl-CoA <=> (S)-Hydroxyhexanoyl-CoA. (S)-Hydroxyhexanoyl-CoA + NAD+ <=> 3-Oxohexanoyl-CoA + NADH + H+ (R04748, EC 1.1.1.211, 1.1.1.35). Catalysed by 3-hydroxyacyl-CoA dehydrogenase: HADH; enoyl-CoA hydratase / long-chain 3-hydroxyacyl-CoA dehydrogenase: HADHA.
(7) (S)-Hydroxyhexanoyl-CoA <=> trans-Hex-2-enoyl-CoA. (S)-Hydroxyhexanoyl-CoA <=> trans-Hex-2-enoyl-CoA + H2O (R04749, EC 4.2.1.17). Catalysed by enoyl-CoA hydratase: ECHS1; enoyl-CoA hydratase / long-chain 3-hydroxyacyl-CoA dehydrogenase: HADHA.
(8) trans-Hex-2-enoyl-CoA => Hexanoyl-CoA. trans-Hex-2-enoyl-CoA + NADPH + H+ <=> Hexanoyl-CoA + NADP+ (R06985, EC 1.3.1.38). Catalysed by mitochondrial enoyl-[acyl-carrier protein] reductase / trans-2-enoyl-CoA reductase: MECR.
(9) Hexanoyl-CoA + Acetyl-CoA => 3-Oxooctanoyl-CoA. Hexanoyl-CoA + Acetyl-CoA <=> CoA + 3-Oxooctanoyl-CoA (R04747, EC 2.3.1.16). Catalysed by acetyl-CoA acyltransferase 2: ACAA2; acetyl-CoA acyltransferase: HADHB.
(10) 3-Oxooctanoyl-CoA <=> (S)-3-Hydroxyoctanoyl-CoA. (S)-3-Hydroxyoctanoyl-CoA + NAD+ <=> 3-Oxooctanoyl-CoA + NADH + H+ (R04745, EC 1.1.1.211, 1.1.1.35). Catalysed by 3-hydroxyacyl-CoA dehydrogenase: HADH; enoyl-CoA hydratase / long-chain 3-hydroxyacyl-CoA dehydrogenase: HADHA.
(11) (S)-3-Hydroxyoctanoyl-CoA <=> trans-Oct-2-enoyl-CoA. (S)-3-Hydroxyoctanoyl-CoA <=> trans-Oct-2-enoyl-CoA + H2O (R04746, EC 4.2.1.17). Catalysed by enoyl-CoA hydratase: ECHS1; enoyl-CoA hydratase / long-chain 3-hydroxyacyl-CoA dehydrogenase: HADHA.
(12) trans-Oct-2-enoyl-CoA => Octanoyl-CoA. Octanoyl-CoA + NADP+ <=> trans-Oct-2-enoyl-CoA + NADPH + H+ (R03776, EC 1.3.1.38). Catalysed by mitochondrial enoyl-[acyl-carrier protein] reductase / trans-2-enoyl-CoA reductase: MECR.
(13) Octanoyl-CoA + Acetyl-CoA => 3-Oxodecanoyl-CoA. Octanoyl-CoA + Acetyl-CoA <=> CoA + 3-Oxodecanoyl-CoA (R03778, EC 2.3.1.16). Catalysed by acetyl-CoA acyltransferase 2: ACAA2; acetyl-CoA acyltransferase: HADHB.
(14) 3-Oxodecanoyl-CoA <=> (S)-Hydroxydecanoyl-CoA. (S)-Hydroxydecanoyl-CoA + NAD+ <=> 3-Oxodecanoyl-CoA + NADH + H+ (R04743, EC 1.1.1.211, 1.1.1.35). Catalysed by 3-hydroxyacyl-CoA dehydrogenase: HADH; enoyl-CoA hydratase / long-chain 3-hydroxyacyl-CoA dehydrogenase: HADHA.
(15) (S)-Hydroxydecanoyl-CoA <=> trans-Dec-2-enoyl-CoA. (S)-Hydroxydecanoyl-CoA <=> trans-Dec-2-enoyl-CoA + H2O (R04744, EC 4.2.1.17). Catalysed by enoyl-CoA hydratase: ECHS1; enoyl-CoA hydratase / long-chain 3-hydroxyacyl-CoA dehydrogenase: HADHA.
(16) trans-Dec-2-enoyl-CoA => Decanoyl-CoA. Decanoyl-CoA + NADP+ <=> trans-Dec-2-enoyl-CoA + NADPH + H+ (R04753, EC 1.3.1.38). Catalysed by mitochondrial enoyl-[acyl-carrier protein] reductase / trans-2-enoyl-CoA reductase: MECR.
(17) Decanoyl-CoA + Acetyl-CoA => 3-Oxododecanoyl-CoA. Decanoyl-CoA + Acetyl-CoA <=> CoA + 3-Oxododecanoyl-CoA (R04742, EC 2.3.1.16). Catalysed by acetyl-CoA acyltransferase 2: ACAA2; acetyl-CoA acyltransferase: HADHB.
(18) 3-Oxododecanoyl-CoA <=> (S)-3-Hydroxydodecanoyl-CoA. (S)-3-Hydroxydodecanoyl-CoA + NAD+ <=> 3-Oxododecanoyl-CoA + NADH + H+ (R04741, EC 1.1.1.211, 1.1.1.35). Catalysed by 3-hydroxyacyl-CoA dehydrogenase: HADH; enoyl-CoA hydratase / long-chain 3-hydroxyacyl-CoA dehydrogenase: HADHA.
(19) (S)-3-Hydroxydodecanoyl-CoA <=> 2-trans-Dodecenoyl-CoA. (S)-3-Hydroxydodecanoyl-CoA <=> 2-trans-Dodecenoyl-CoA + H2O (R04170, EC 4.2.1.17). Catalysed by enoyl-CoA hydratase: ECHS1; enoyl-CoA hydratase / long-chain 3-hydroxyacyl-CoA dehydrogenase: HADHA.
(20) 2-trans-Dodecenoyl-CoA => Lauroyl-CoA. Lauroyl-CoA + NADP+ <=> 2-trans-Dodecenoyl-CoA + NADPH + H+ (R03856, EC 1.3.1.38). Catalysed by mitochondrial enoyl-[acyl-carrier protein] reductase / trans-2-enoyl-CoA reductase: MECR.
(21) Lauroyl-CoA + Acetyl-CoA => 3-Oxotetradecanoyl-CoA. Lauroyl-CoA + Acetyl-CoA <=> CoA + 3-Oxotetradecanoyl-CoA (R03858, EC 2.3.1.16). Catalysed by acetyl-CoA acyltransferase 2: ACAA2; acetyl-CoA acyltransferase: HADHB.
(22) 3-Oxotetradecanoyl-CoA <=> (S)-3-Hydroxytetradecanoyl-CoA. (S)-3-Hydroxytetradecanoyl-CoA + NAD+ <=> 3-Oxotetradecanoyl-CoA + NADH (R04739, EC 1.1.1.211, 1.1.1.35). Catalysed by 3-hydroxyacyl-CoA dehydrogenase: HADH; enoyl-CoA hydratase / long-chain 3-hydroxyacyl-CoA dehydrogenase: HADHA.
(23) (S)-3-Hydroxytetradecanoyl-CoA <=> trans-Tetradec-2-enoyl-CoA. (S)-3-Hydroxytetradecanoyl-CoA <=> trans-Tetradec-2-enoyl-CoA + H2O (R04740, EC 4.2.1.17). Catalysed by enoyl-CoA hydratase: ECHS1; enoyl-CoA hydratase / long-chain 3-hydroxyacyl-CoA dehydrogenase: HADHA.
(24) trans-Tetradec-2-enoyl-CoA => Tetradecanoyl-CoA. Tetradecanoyl-CoA + NADP+ <=> trans-Tetradec-2-enoyl-CoA + NADPH + H+ (R03989, EC 1.3.1.38). Catalysed by mitochondrial enoyl-[acyl-carrier protein] reductase / trans-2-enoyl-CoA reductase: MECR.
(25) Tetradecanoyl-CoA + Acetyl-CoA => 3-Oxopalmitoyl-CoA. Tetradecanoyl-CoA + Acetyl-CoA <=> CoA + 3-Oxopalmitoyl-CoA (R03991, EC 2.3.1.16). Catalysed by acetyl-CoA acyltransferase 2: ACAA2; acetyl-CoA acyltransferase: HADHB.
(26) 3-Oxopalmitoyl-CoA <=> (S)-3-Hydroxyhexadecanoyl-CoA. (S)-3-Hydroxyhexadecanoyl-CoA + NAD+ <=> 3-Oxopalmitoyl-CoA + NADH + H+ (R04737, EC 1.1.1.211, 1.1.1.35). Catalysed by 3-hydroxyacyl-CoA dehydrogenase: HADH; enoyl-CoA hydratase / long-chain 3-hydroxyacyl-CoA dehydrogenase: HADHA.
(27) (S)-3-Hydroxyhexadecanoyl-CoA <=> trans-Hexadec-2-enoyl-CoA. (S)-3-Hydroxyhexadecanoyl-CoA <=> trans-Hexadec-2-enoyl-CoA + H2O (R04738, EC 4.2.1.17). Catalysed by enoyl-CoA hydratase: ECHS1; enoyl-CoA hydratase / long-chain 3-hydroxyacyl-CoA dehydrogenase: HADHA.
(28) trans-Hexadec-2-enoyl-CoA => Palmitoyl-CoA. Palmitoyl-CoA + NADP+ <=> trans-Hexadec-2-enoyl-CoA + NADPH + H+ (R01278, EC 1.3.1.38). Catalysed by mitochondrial enoyl-[acyl-carrier protein] reductase / trans-2-enoyl-CoA reductase: MECR.

Further reactions
  Palmitoyl-CoA => Hexadecanoic acid. Palmitoyl-CoA + H2O <=> CoA + Hexadecanoic acid (R01274, EC 3.1.2.2, 3.1.2.22). Catalysed by acyl-coenzyme A thioesterase 1/2/4: 142032216, 142032217, 142032249; palmitoyl-protein thioesterase: PPT2 (142026289), PPT1 (142040108); acyl-coenzyme A thioesterase 7: ACOT7 (142030784).
  Malonyl-CoA + Very-long-chain acyl-CoA => Very-long-chain 3-oxoacyl-CoA. Very-long-chain acyl-CoA + Malonyl-CoA <=> Very-long-chain 3-oxoacyl-CoA + CO2 + CoA (R10825, EC 2.3.1.199). Catalysed by elongation of very long chain fatty acids protein 6: ELOVL3 (142030643), ELOVL6 (142033178); elongation of very long chain fatty acids protein 2: ELOVL2 (142042335); elongation of very long chain fatty acids protein 5: ELOVL5 (142040906); elongation of very long chain fatty acids protein 1: ELOVL1 (142036131); elongation of very long chain fatty acids protein 4: ELOVL4 (142039707), 142041864; elongation of very long chain fatty acids protein 7: ELOVL7 (142026432).
  Very-long-chain 3-oxoacyl-CoA => Very-long-chain (3R)-3-hydroxyacyl-CoA. Very-long-chain (3R)-3-hydroxyacyl-CoA + NADP+ <=> Very-long-chain 3-oxoacyl-CoA + NADPH + H+ (R10826, EC 1.1.1.330). Catalysed by 17beta-estradiol 17-dehydrogenase / very-long-chain 3-oxoacyl-CoA reductase: HSD17B12 (142032335).
  Very-long-chain (3R)-3-hydroxyacyl-CoA => Very-long-chain trans-2,3-dehydroacyl-CoA. Very-long-chain (3R)-3-hydroxyacyl-CoA <=> Very-long-chain trans-2,3-dehydroacyl-CoA + H2O (R10827, EC 4.2.1.134). Catalysed by very-long-chain (3R)-3-hydroxyacyl-CoA dehydratase: HACD4 (142027484), HACD2 (142031410), HACD3 (142038813), HACD1 (142040374).
  Very-long-chain trans-2,3-dehydroacyl-CoA => Long-chain acyl-CoA. Very-long-chain acyl-CoA + NADP+ <=> Very-long-chain trans-2,3-dehydroacyl-CoA + NADPH + H+ (R10828, EC 1.3.1.93). Catalysed by very-long-chain enoyl-CoA reductase: TECR (142029974), 142036048.
  Long-chain acyl-CoA => Long-chain fatty acid. Long-chain acyl-CoA + H2O <=> Long-chain fatty acid + CoA (R09450, EC 3.1.2.2). Catalysed by acyl-coenzyme A thioesterase 1/2/4: 142032216, 142032217, 142032249; acyl-coenzyme A thioesterase THEM4: 142036298; acyl-coenzyme A thioesterase 7: ACOT7; acyl-coenzyme A thioesterase MBLAC2: MBLAC2 (142026907).

Compounds on the reference map, across all species
Acetyl-CoA; Acyl-CoA; Malonyl-CoA; Butanoyl-CoA; Palmitoyl-CoA; Fatty acid; Hexadecanoic acid; 3-Oxoacyl-CoA; 2,3-Dehydroacyl-CoA; Long-chain fatty acid; (3S)-3-Hydroxyacyl-CoA; trans-2,3-Dehydroacyl-CoA; Lauroyl-CoA; Octanoyl-CoA; Tetradecanoyl-CoA; Long-chain acyl-CoA; 2-trans-Dodecenoyl-CoA; (S)-3-Hydroxyhexadecanoyl-CoA; 3-Oxopalmitoyl-CoA; (S)-3-Hydroxytetradecanoyl-CoA; 3-Oxotetradecanoyl-CoA; (S)-3-Hydroxydodecanoyl-CoA; 3-Oxododecanoyl-CoA; (S)-Hydroxydecanoyl-CoA; 3-Oxodecanoyl-CoA; (S)-3-Hydroxyoctanoyl-CoA; 3-Oxooctanoyl-CoA; (S)-Hydroxyhexanoyl-CoA; 3-Oxohexanoyl-CoA; Hexanoyl-CoA; trans-Hex-2-enoyl-CoA; trans-Hexadec-2-enoyl-CoA; trans-Tetradec-2-enoyl-CoA; Decanoyl-CoA; trans-Dec-2-enoyl-CoA; trans-Oct-2-enoyl-CoA; Very-long-chain acyl-CoA; Very-long-chain 3-oxoacyl-CoA; Very-long-chain (3R)-3-hydroxyacyl-CoA; Very-long-chain trans-2,3-dehydroacyl-CoA

Modules complete in this genome
  Fatty acid elongation in endoplasmic reticulum (M00415)
  Fatty acid elongation in mitochondria (M00085)

Related pathways
  Fatty acid degradation
